Porphyrin metabolism - Glacieibacterium megasporae
KEGG pathway pmea00860
Organism: Glacieibacterium megasporae (Prokaryotes > Bacteria > Alphaproteobacteria > Glacieibacterium)
Derived from the reference map by orthology, which does not show that the pathway is active here.
Class: Metabolism > Metabolism of cofactors and vitamins

Cobalamin biosynthesis, cobyrinate a,c-diamide => cobalamin (module M00122, partly present):
Step 1: Cob(II)yrinate a,c diamide => Adenosyl cobyrinate a,c diamide. 2 ATP + 2 Cob(II)yrinate a,c diamide + [Reduced NADPH---hemoprotein reductase] <=> 2 Triphosphate + 2 Adenosyl cobyrinate a,c diamide + [Oxidized NADPH---hemoprotein reductase] (R12184, EC 2.5.1.17). Catalysed by cob(I)alamin adenosyltransferase: KTC28_06740; cob(I)alamin adenosyltransferase: cobO (KTC28_05530).
Step 2: Adenosyl cobyrinate a,c diamide => Adenosyl cobyrinate hexaamide. Adenosyl cobyrinate a,c diamide + 4 L-Glutamine + 4 ATP + 4 H2O <=> Adenosyl cobyrinate hexaamide + 4 L-Glutamate + 4 Orthophosphate + 4 ADP (R05225, EC 6.3.5.10). Catalysed by adenosylcobyric acid synthase: KTC28_12260.
Step 3: Adenosyl cobyrinate hexaamide => Adenosyl cobinamide. ATP + Adenosyl cobyrinate hexaamide + (R)-1-Aminopropan-2-ol <=> ADP + Orthophosphate + Adenosyl cobinamide (R07302, EC 6.3.1.10). Catalysed by cobalamin biosynthesis protein CobC: KTC28_12270; adenosylcobinamide-phosphate synthase: cbiB (KTC28_12265).
Step 4: Adenosyl cobinamide => Adenosyl cobinamide phosphate. Adenosyl cobinamide + ATP <=> Adenosyl cobinamide phosphate + ADP (R05221, EC 2.7.1.156). Catalysed by adenosylcobinamide kinase / adenosylcobinamide-phosphate guanylyltransferase: cobU (KTC28_05520). Alternatively: Adenosyl cobinamide + GTP <=> Adenosyl cobinamide phosphate + GDP (R06558, EC 2.7.1.156). Catalysed by adenosylcobinamide kinase / adenosylcobinamide-phosphate guanylyltransferase: cobU.
  Alternative to steps 3-4: Adenosyl cobyrinate hexaamide => Adenosyl cobinamide phosphate. Adenosyl cobyrinate hexaamide + D-1-Aminopropan-2-ol O-phosphate + ATP <=> Adenosyl cobinamide phosphate + ADP + Orthophosphate (R06529, EC 6.3.1.10). Catalysed by cobalamin biosynthesis protein CobC: KTC28_12270; adenosylcobinamide-phosphate synthase: cbiB.
Step 5: Adenosyl cobinamide phosphate => Adenosine-GDP-cobinamide. Adenosyl cobinamide phosphate + GTP <=> Adenosine-GDP-cobinamide + Diphosphate (R05222, EC 2.7.7.62). Catalysed by adenosylcobinamide kinase / adenosylcobinamide-phosphate guanylyltransferase: cobU.
Step 6: New starting compound: Dimethylbenzimidazole => N1-(5-Phospho-alpha-D-ribosyl)-5,6-dimethylbenzimidazole. Nicotinate D-ribonucleotide + Dimethylbenzimidazole <=> Nicotinate + N1-(5-Phospho-alpha-D-ribosyl)-5,6-dimethylbenzimidazole + H+ (R04148, EC 2.4.2.21). Catalysed by nicotinate-nucleotide--dimethylbenzimidazole phosphoribosyltransferase: cobT (KTC28_05555).
Step 7: N1-(5-Phospho-alpha-D-ribosyl)-5,6-dimethylbenzimidazole => alpha-Ribazole. Reaction R04594. No gene is listed for this step.
Step 8: Adenosine-GDP-cobinamide + alpha-Ribazole => Cobamide coenzyme. Cobamide coenzyme + GMP <=> Adenosine-GDP-cobinamide + alpha-Ribazole (R05223, EC 2.7.8.26). Catalysed by adenosylcobinamide-GDP ribazoletransferase: KTC28_05560.

Heme biosynthesis, plants and bacteria, glutamate => heme (module M00121, partly present):
Step 1: L-Glutamate => L-Glutamyl-tRNA(Glu). tRNA(Glu) + L-Glutamate + ATP <=> L-Glutamyl-tRNA(Glu) + Diphosphate + AMP (R05578, EC 6.1.1.17). Catalysed by glutamyl-tRNA synthetase: KTC28_16410, gltX (KTC28_12740).
Step 2: L-Glutamyl-tRNA(Glu) => (S)-4-Amino-5-oxopentanoate. Reaction R04109. No gene is listed for this step.
Step 3: (S)-4-Amino-5-oxopentanoate => 5-Aminolevulinate. Reaction R02272. No gene is listed for this step.
Step 4: 5-Aminolevulinate => Porphobilinogen. 2 5-Aminolevulinate <=> Porphobilinogen + 2 H2O (R00036, EC 4.2.1.24). Catalysed by porphobilinogen synthase: hemB (KTC28_13305).
Step 5: Porphobilinogen => Hydroxymethylbilane. 4 Porphobilinogen + H2O <=> Hydroxymethylbilane + 4 Ammonia (R00084, EC 2.5.1.61). Catalysed by hydroxymethylbilane synthase: hemC (KTC28_03995).
Step 6: Hydroxymethylbilane => Uroporphyrinogen III. Hydroxymethylbilane <=> Uroporphyrinogen III + H2O (R03165, EC 4.2.1.75). Catalysed by uroporphyrinogen-III synthase: KTC28_03990.
Step 7: Uroporphyrinogen III => Coproporphyrinogen III. Uroporphyrinogen III <=> Coproporphyrinogen III + 4 CO2 (R03197, EC 4.1.1.37). Catalysed by uroporphyrinogen decarboxylase: hemE (KTC28_04120).
Step 8: Coproporphyrinogen III => Protoporphyrinogen IX. Coproporphyrinogen III + Oxygen <=> Protoporphyrinogen IX + 2 CO2 + 2 H2O (R03220, EC 1.3.3.3). Catalysed by coproporphyrinogen III oxidase: hemF (KTC28_08290).
Step 9: Protoporphyrinogen IX => Protoporphyrin. Protoporphyrinogen IX + 3 Acceptor <=> Protoporphyrin + 3 Reduced acceptor (R12605, EC 1.3.99.-). Catalysed by protoporphyrinogen IX oxidase: KTC28_04125.
Step 10: Protoporphyrin => Heme. Protoporphyrin + Fe2+ <=> Heme + 2 H+ (R00310, EC 4.98.1.1). Catalysed by protoporphyrin/coproporphyrin ferrochelatase: hemH (KTC28_03405).

Siroheme biosynthesis, glutamyl-tRNA => siroheme (module M00846, partly present):
Step 1: L-Glutamyl-tRNA(Glu) => (S)-4-Amino-5-oxopentanoate. Reaction R04109. No gene is listed for this step.
Step 2: (S)-4-Amino-5-oxopentanoate => 5-Aminolevulinate. Reaction R02272. No gene is listed for this step.
Step 3: 5-Aminolevulinate => Porphobilinogen. Reaction R00036 (hemB), as in step 4 of module M00121.
Step 4: Porphobilinogen => Hydroxymethylbilane. Reaction R00084 (hemC), as in step 5 of module M00121.
Step 5: Hydroxymethylbilane => Uroporphyrinogen III. Reaction R03165 (KTC28_03990), as in step 6 of module M00121.
Step 6: Uroporphyrinogen III => Precorrin 2. 2 S-Adenosyl-L-methionine + Uroporphyrinogen III <=> 2 S-Adenosyl-L-homocysteine + Precorrin 2 (R03194, EC 2.1.1.107). Catalysed by uroporphyrin-III C-methyltransferase / precorrin-2 dehydrogenase / sirohydrochlorin ferrochelatase: KTC28_02885; uroporphyrin-III C-methyltransferase: cobA (KTC28_03450).
Step 7: Precorrin 2 => Sirohydrochlorin. Precorrin 2 + NAD+ <=> Sirohydrochlorin + NADH + H+ (R03947, EC 1.3.1.76). Catalysed by uroporphyrin-III C-methyltransferase / precorrin-2 dehydrogenase / sirohydrochlorin ferrochelatase: KTC28_02885.
Step 8: Sirohydrochlorin => Siroheme. Siroheme + 2 H+ <=> Fe2+ + Sirohydrochlorin (R02864, EC 4.99.1.4). Catalysed by uroporphyrin-III C-methyltransferase / precorrin-2 dehydrogenase / sirohydrochlorin ferrochelatase: KTC28_02885.

Further reactions:
  Hydrogenobyrinate a,c diamide => Cob(II)yrinate a,c diamide. Hydrogenobyrinate a,c diamide + Cobalt ion + ATP + H2O <=> Cob(II)yrinate a,c diamide + Orthophosphate + ADP + H+ (R05227, EC 6.6.1.2). Catalysed by cobaltochelatase CobS: cobS (KTC28_07300); cobaltochelatase CobT: cobT (KTC28_07295).
  Coproporphyrin III => Fe-coproporphyrin III. Fe-coproporphyrin III + 2 H+ <=> Coproporphyrin III + Fe2+ (R11329, EC 4.99.1.9). Catalysed by protoporphyrin/coproporphyrin ferrochelatase: hemH.
  Glycine => 5-Aminolevulinate. Succinyl-CoA + Glycine <=> 5-Aminolevulinate + CoA + CO2 (R00830, EC 2.3.1.37). Catalysed by 5-aminolevulinate synthase: hemA (KTC28_16975).
  Cob(I)yrinate a,c diamide => Adenosyl cobyrinate a,c diamide. Cob(I)yrinate a,c diamide + ATP <=> Adenosyl cobyrinate a,c diamide + Triphosphate (R05220, EC 2.5.1.17). Catalysed by cob(I)alamin adenosyltransferase: KTC28_06740; cob(I)alamin adenosyltransferase: cobO.
  Uroporphyrinogen I => Coproporphyrinogen I. Uroporphyrinogen I <=> Coproporphyrinogen I + 4 CO2 (R04972, EC 4.1.1.37). Catalysed by uroporphyrinogen decarboxylase: hemE.
  Protoporphyrin => Magnesium protoporphyrin. ATP + Protoporphyrin + Magnesium cation + H2O <=> ADP + Orthophosphate + Magnesium protoporphyrin + 2 H+ (R03877, EC 6.6.1.1). Catalysed by magnesium chelatase subunit H: KTC28_16925; magnesium chelatase subunit D: KTC28_17045; magnesium chelatase subunit I: bchI (KTC28_17050).
  Magnesium protoporphyrin => Magnesium protoporphyrin monomethyl ester. S-Adenosyl-L-methionine + Magnesium protoporphyrin <=> S-Adenosyl-L-homocysteine + Magnesium protoporphyrin monomethyl ester (R04237, EC 2.1.1.11). Catalysed by magnesium-protoporphyrin O-methyltransferase: bchM (KTC28_16935).
  Magnesium protoporphyrin monomethyl ester => 13(1)-Hydroxy-magnesium-protoporphyrin IX 13-monomethyl ester. Magnesium protoporphyrin monomethyl ester + NADPH + H+ + Oxygen <=> 13(1)-Hydroxy-magnesium-protoporphyrin IX 13-monomethyl ester + NADP+ + H2O (R06265, EC 1.14.13.81). Catalysed by magnesium-protoporphyrin IX monomethyl ester (oxidative) cyclase: acsF (KTC28_16965).
  13(1)-Hydroxy-magnesium-protoporphyrin IX 13-monomethyl ester => 13(1)-Oxo-magnesium-protoporphyrin IX 13-monomethyl ester. 13(1)-Hydroxy-magnesium-protoporphyrin IX 13-monomethyl ester + NADPH + H+ + Oxygen <=> 13(1)-Oxo-magnesium-protoporphyrin IX 13-monomethyl ester + NADP+ + 2 H2O (R06266, EC 1.14.13.81). Catalysed by magnesium-protoporphyrin IX monomethyl ester (oxidative) cyclase: acsF.
  13(1)-Oxo-magnesium-protoporphyrin IX 13-monomethyl ester => Divinylprotochlorophyllide. 13(1)-Oxo-magnesium-protoporphyrin IX 13-monomethyl ester + NADPH + H+ + Oxygen <=> Divinylprotochlorophyllide + NADP+ + 2 H2O (R06267, EC 1.14.13.81). Catalysed by magnesium-protoporphyrin IX monomethyl ester (oxidative) cyclase: acsF.
  Chlorophyllide => Chlorophyll a. Chlorophyllide + Phytyl diphosphate <=> Chlorophyll a + Diphosphate (R06284, EC 2.5.1.62). Catalysed by chlorophyll/bacteriochlorophyll a synthase: chlG (KTC28_16895).
  Chlorophyllide => 3-Vinylbacteriochlorophyllide a. Chlorophyllide + 2 Reduced ferredoxin + ATP + H2O + 2 H+ <=> 3-Vinylbacteriochlorophyllide a + 2 Oxidized ferredoxin + ADP + Orthophosphate (R09053, EC 1.3.7.15). Catalysed by 3,8-divinyl chlorophyllide a/chlorophyllide a reductase subunit X: KTC28_17015; 3,8-divinyl chlorophyllide a/chlorophyllide a reductase subunit Y: bchY (KTC28_17010); 3,8-divinyl chlorophyllide a/chlorophyllide a reductase subunit Z: bchZ (KTC28_17005).
  3-Vinylbacteriochlorophyllide a => 3-Hydroxyethylbacteriochlorophyllide a. 3-Vinylbacteriochlorophyllide a + H2O <=> 3-Hydroxyethylbacteriochlorophyllide a (R09054, EC 4.2.1.165). Catalysed by 3-vinyl bacteriochlorophyllide hydratase: bchF (KTC28_16910).
  3-Hydroxyethylbacteriochlorophyllide a => Bacteriochlorophyllide a. 3-Hydroxyethylbacteriochlorophyllide a + NAD+ <=> Bacteriochlorophyllide a + NADH + H+ (R09055, EC 1.1.1.396). Catalysed by bacteriochlorophyllide a dehydrogenase: bchC (KTC28_17020).
  Bacteriochlorophyllide b => Geranylgeranyl bacteriochlorophyllide b. Bacteriochlorophyllide b + Geranylgeranyl diphosphate <=> Geranylgeranyl bacteriochlorophyllide b + Diphosphate (R11517, EC 2.5.1.133). Catalysed by chlorophyll/bacteriochlorophyll a synthase: chlG.
  Geranylgeranyl bacteriochlorophyllide b => Bacteriochlorophyll b. Geranylgeranyl bacteriochlorophyllide b + 3 NADPH + 3 H+ <=> Bacteriochlorophyll b + 3 NADP+ (R11518, EC 1.3.1.111). Catalysed by geranylgeranyl diphosphate/geranylgeranyl-bacteriochlorophyllide a reductase: KTC28_16885.
  Bacteriochlorophyllide a => Geranylgeranyl bacteriochlorophyllide a. Geranylgeranyl diphosphate + Bacteriochlorophyllide a <=> Geranylgeranyl bacteriochlorophyllide a + Diphosphate (R11514, EC 2.5.1.133). Catalysed by chlorophyll/bacteriochlorophyll a synthase: chlG.
  Geranylgeranyl bacteriochlorophyllide a => Bacteriochlorophyll a. Bacteriochlorophyll a + 3 NADP+ <=> Geranylgeranyl bacteriochlorophyllide a + 3 NADPH + 3 H+ (R11226, EC 1.3.1.111). Catalysed by geranylgeranyl diphosphate/geranylgeranyl-bacteriochlorophyllide a reductase: KTC28_16885.
  Chlorophyllide => 3-Hydroxyethylchlorophyllide a. Chlorophyllide + H2O <=> 3-Hydroxyethylchlorophyllide a (R09059, EC 4.2.1.165). Catalysed by 3-vinyl bacteriochlorophyllide hydratase: bchF.
  3-Hydroxyethylchlorophyllide a => 3-Hydroxyethylbacteriochlorophyllide a. 3-Hydroxyethylchlorophyllide a + 2 Reduced ferredoxin + ATP + H2O + 2 H+ <=> 3-Hydroxyethylbacteriochlorophyllide a + 2 Oxidized ferredoxin + ADP + Orthophosphate (R09060, EC 1.3.7.15). Catalysed by 3,8-divinyl chlorophyllide a/chlorophyllide a reductase subunit X: KTC28_17015; 3,8-divinyl chlorophyllide a/chlorophyllide a reductase subunit Y: bchY; 3,8-divinyl chlorophyllide a/chlorophyllide a reductase subunit Z: bchZ.
  Chlorophyllide b => Chlorophyll b. Chlorophyllide b + Phytyl diphosphate <=> Chlorophyll b + Diphosphate (R09067, EC 2.5.1.62). Catalysed by chlorophyll/bacteriochlorophyll a synthase: chlG.
  Protochlorophyllide => Chlorophyllide. Chlorophyllide + Oxidized ferredoxin + 2 ADP + 2 Orthophosphate <=> Protochlorophyllide + Reduced ferredoxin + 2 ATP + 2 H2O (R06282, EC 1.3.7.7). Catalysed by light-independent protochlorophyllide reductase subunit L: bchL (KTC28_16930); light-independent protochlorophyllide reductase subunit N: KTC28_16915; light-independent protochlorophyllide reductase subunit B: KTC28_16920.
  Divinyl chlorophyllide a => Chlorophyllide. Divinyl chlorophyllide a + NADPH + H+ <=> Chlorophyllide + NADP+ (R06272, EC 1.3.1.75). Catalysed by divinyl chlorophyllide a 8-vinyl-reductase: KTC28_07395.
  Divinylprotochlorophyllide => Protochlorophyllide. Divinylprotochlorophyllide + NADPH + H+ <=> Protochlorophyllide + NADP+ (R06896, EC 1.3.1.75). Catalysed by divinyl chlorophyllide a 8-vinyl-reductase: KTC28_07395.
  Fe2+ => Fe3+. Oxygen + 4 Fe2+ + 4 H+ <=> 4 Fe3+ + 2 H2O (R00078, EC 1.16.3.1). Catalysed by bacterioferritin: bfr (KTC28_09390).
  Heme => Heme O. Heme + H2O + trans,trans-Farnesyl diphosphate <=> Heme O + Diphosphate (R07411, EC 2.5.1.141). Catalysed by heme o synthase: KTC28_09255.
  Heme O => Heme A. Heme O + H2O + 2 Acceptor <=> Heme A + 2 Reduced acceptor (R07412, EC 1.17.99.9). Catalysed by heme a synthase: KTC28_17410.
  Cob(I)alamin => Cobamide coenzyme. ATP + Cob(I)alamin <=> Triphosphate + Cobamide coenzyme (R01492, EC 2.5.1.17). Catalysed by cob(I)alamin adenosyltransferase: KTC28_06740; cob(I)alamin adenosyltransferase: cobO.
  Cobinamide => Adenosyl cobinamide. ATP + Cobinamide <=> Triphosphate + Adenosyl cobinamide (R07268, EC 2.5.1.17). Catalysed by cob(I)alamin adenosyltransferase: KTC28_06740; cob(I)alamin adenosyltransferase: cobO.
